Cytoskeleton organisation > nuclear dynamics > nuclear movement > SUN-WIP cytoskeleton-nucleoskeleton-linker complex > inner nuclear envelope component Cter-SUN
Carica papaya, MapMan bin assignment (PLAZA 5.0)

Identifier: 20.4.2.1.1
Parent bin: Cytoskeleton organisation > nuclear dynamics > nuclear movement > SUN-WIP cytoskeleton-nucleoskeleton-linker complex

Genes assigned to this bin (1):
- Cpa.g.sc33.135
